Complex: Predicted complex IGSF3-NAALADL2
Organism: Homo sapiens
Complex Portal accession: CPX-17789

Components:
- IGSF3 (Immunoglobulin superfamily member 3, UniProt O75054)
- NAALADL2 (Inactive N-acetylated-alpha-linked acidic dipeptidase-like protein 2, UniProt Q58DX5)

hu.MAP: huMAP3_04036.1
Evidence: machine learning method evidence used in automatic assertion (ECO:0008004)